Gut microbiome atlas model msp_1463: Inositol phosphate metabolism
Organism: unclassified Succinivibrionaceae (metagenomic species pangenome msp_1463)
4 reactions.
The model file names no subsystems; reactions are grouped by the subsystem or pathway that their identifiers have in BiGG, VMH, KEGG or MetaCyc, so a group may be only a fragment of its pathway.

1. myo-Inositol 4-phosphate phosphahydrolase, EC 3.1.3.25
   H2O + Inositol 4-phosphate -> Phosphate + H+ + L-Inositol  (cytosol)

2. 2,4,6/3,5-Pentahydroxycyclohexanone hydro-lyase, EC 4.2.1.44
   2-Inosose -> H2O + DKDI  (cytosol)

3. 1-Phosphatidyl-D-myo-inositol inositolphosphohydrolase, EC 3.1.4.3, 4.6.1.13
   H2O + 1-Phosphatidyl-myo-inositol -> Inositol 1-phosphate + 1,2-Diacyl-sn-glycerol  (cytosol)

4. myo-Inositol 1-phosphate phosphahydrolase, EC 3.1.3.25
   H2O + Inositol 1-phosphate -> Phosphate + H+ + L-Inositol  (cytosol)